One subsystem of Gut microbiome atlas model msp_1873, a genome-scale metabolic model of unclassified Clostridiales 2 (metagenomic species pangenome msp_1873): 10 reactions.
The model file names no subsystems; reactions are grouped by the subsystem or pathway that their identifiers have in BiGG, VMH, KEGG or MetaCyc, so a group may be only a fragment of its pathway.

- ATP + Toxopyrimidine -> ADP + 4-Amino-5-phosphomethyl-2-methylpyrimidine in the cytosol. ATP:4-amino-5-hydroxymethyl-2-methylpyrimidine 5-phosphotransferase (EC 2.7.1.49), no gene assigned.
- ATP + 4-Amino-5-phosphomethyl-2-methylpyrimidine <-> ADP + 4-Amino-2-methyl-5-diphosphomethylpyrimidine in the cytosol. ATP:4-amino-2-methyl-5-phosphomethylpyrimidine phosphotransferase (EC 2.7.4.7), no gene assigned.
- H+ + 4-Methyl-5--2-phosphoethyl-thiazole + 4-Amino-2-methyl-5-diphosphomethylpyrimidine <-> PPi + Thiamine phosphate in the cytosol. 2-Methyl-4-amino-5-hydroxymethylpyrimidine-diphosphate:4-methyl-5- (EC 2.5.1.3), no gene assigned.
- H2O + Thiamine phosphate -> Phosphate + H+ + Thiamin in the cytosol. thiamin phosphatase, extracellular (EC 3.1.3.-, 3.1.3.2), no gene assigned.
- ATP + Thiamin -> AMP + TPP in the cytosol. ATP:thiamin pyrophosphotransferase (EC 2.7.6.2), no gene assigned.
- H2O + TPP -> Phosphate + H+ + Thiamine phosphate in the cytosol. Thiamin diphosphate phosphohydrolase (EC 3.6.1.15), no gene assigned.
- ATP + TPP <-> ADP + Thiamin triphosphate in the cytosol. ATP:thiamin pyrophosphotransferase (EC 2.7.4.15, 2.7.6.2), no gene assigned.
- ATP + 4-Methyl-5--2-hydroxyethyl-thiazole -> ADP + 4-Methyl-5--2-phosphoethyl-thiazole in the cytosol. ATP:4-methyl-5-(2-hydroxyethyl)-thiazole 2-phosphotransferase (EC 2.7.1.50), no gene assigned.
- Pyruvate + H+ + Glyceraldehyde3-phosphate -> CO2 + 1-deoxy-D-xylulose5-phosphate in the cytosol. 1-Deoxy-D-xylulose-5-phosphate pyruvate-lyase (carboxylating) (EC 2.2.1.7), no gene assigned.
- L-Cysteine + C15811 <-> L-Alanine + C15812 in the cytosol. L-cysteine:[ThiI] sulfurtransferase (EC 2.8.1.7), no gene assigned.

Subsystem: Thiamine metabolism